Transport, extracellular in Nesterenkonia alba DSM 19423
Subsystem of EMBL GEMs Nesterenkonia alba DSM 19423, a genome-scale metabolic model of Nesterenkonia alba DSM 19423. It holds 30 reactions and 19 genes.
The model file names no subsystems; reactions are grouped by the subsystem or pathway that their identifiers have in BiGG, VMH, KEGG or MetaCyc, so a group may be only a fragment of its pathway.

1. Acetaldehyde reversible transport (ACALDt)
   Acetaldehyde [extracellular space] <=> Acetaldehyde [cytosol]
   Genes: none (spontaneous)

2. L alanine reversible transport via proton symport (ALAt2r)
   L-Alanine [extracellular space] + H+ [extracellular space] <=> L-Alanine [cytosol] + H+ [cytosol]
   Genes: WP_022873912.1 or WP_051130829.1

3. Alanine-Sodium symporter (ALAt4)
   L-Alanine [extracellular space] + Sodium [extracellular space] => L-Alanine [cytosol] + Sodium [cytosol]
   Genes: WP_022871802.1

4. D arabinose reversible transport (ARAB_Dt)
   D Arabinose [extracellular space] <=> D Arabinose [cytosol]

5. Benzoate transport (diffusion) (BZt)
   Benzoate [extracellular space] <=> Benzoate [cytosol]
   Genes: none (spontaneous)

6. Choline transport via proton symport (CHLt2)
   Choline [extracellular space] + H+ [extracellular space] <=> Choline [cytosol] + H+ [cytosol]
   Genes: WP_022872250.1

7. CO2 transporter via diffusion (CO2t)
   CO2 [extracellular space] <=> CO2 [cytosol]
   Genes: none (spontaneous)

8. Ethanolamine transport via diffusion  extracellular (ETHAt)
   Ethanolamine [extracellular space] <=> Ethanolamine [cytosol]

9. Glyceraldehyde facilitated diffusion (GLYALDt)
   D-Glyceraldehyde [extracellular space] <=> D-Glyceraldehyde [cytosol]
   Genes: WP_022871673.1

10. Glycerol transport via channel (GLYCt)
   Glycerol [cytosol] <=> Glycerol [extracellular space]
   Genes: WP_022871673.1

11. Guanine reversible transport via proton symport (GUAt2r)
   Guanine [extracellular space] + H+ [extracellular space] => Guanine [cytosol] + H+ [cytosol]
   Genes: WP_033420281.1

12. H2O transport via diffusion (H2Ot)
   H2O [extracellular space] <=> H2O [cytosol]
   Genes: none (spontaneous)

13. H2St
   Hydrogen sulfide [extracellular space] <=> Hydrogen sulfide [cytosol]
   Genes: none (spontaneous)

14. Hypoxanthine reversible transport via proton symport (HXANt2r)
   H+ [extracellular space] + Hypoxanthine [extracellular space] => H+ [cytosol] + Hypoxanthine [cytosol]
   Genes: WP_033420281.1

15. Potassium reversible transport  via proton symport (Kt2r)
   H+ [extracellular space] + Potassium [extracellular space] => H+ [cytosol] + Potassium [cytosol]
   Genes: WP_022873040.1

16. Methanol diffusion (MEOHt2)
   Methanol [extracellular space] <=> Methanol [cytosol]

17. Sodium proton antiporter  HNA is 11 (NAt3_1)
   Sodium [cytosol] + H+ [extracellular space] => H+ [cytosol] + Sodium [extracellular space]
   Genes: WP_022872073.1 or WP_022872212.1 or WP_022872215.1 or WP_022872216.1 or WP_022872217.1

18. Ammonia reversible transport (NH4t)
   Ammonium [extracellular space] <=> Ammonium [cytosol]
   Genes: WP_022873479.1 (can also be spontaneous)

19. O2 transport  diffusion (O2t)
   O2 [extracellular space] <=> O2 [cytosol]
   Genes: none (spontaneous)

20. Phosphate reversible transport via symport (PIt2r)
   H+ [extracellular space] + Phosphate [extracellular space] <=> H+ [cytosol] + Phosphate [cytosol]
   Genes: WP_022873107.1 or WP_022873546.1

21. Pantothenate reversible transport via proton symport (PNTOt2)
   H+ [extracellular space] + (R)-Pantothenate [extracellular space] <=> H+ [cytosol] + (R)-Pantothenate [cytosol]
   Genes: WP_022872026.1

22. Pantothenate sodium symporter (PNTOt4)
   Sodium [extracellular space] + (R)-Pantothenate [extracellular space] <=> Sodium [cytosol] + (R)-Pantothenate [cytosol]
   Genes: WP_084710074.1

23. L proline reversible transport via proton symport (PROt2r)
   H+ [extracellular space] + L-Proline [extracellular space] <=> H+ [cytosol] + L-Proline [cytosol]
   Genes: WP_022872757.1

24. Na+/Proline-L symporter (PROt4)
   Sodium [extracellular space] + L-Proline [extracellular space] => Sodium [cytosol] + L-Proline [cytosol]
   Genes: WP_022872757.1

25. Putrescine transport in via proton symport, reversible (PTRCt2)
   H+ [extracellular space] + Putrescine [extracellular space] => H+ [cytosol] + Putrescine [cytosol]

26. Spermidine transport out via proton antiport (SPMDt3)
   Spermidine [cytosol] + H+ [extracellular space] => H+ [cytosol] + Spermidine [extracellular space]
   Genes: WP_084709792.1

27. Succinate transport via proton symport (SUCCt2r)
   H+ [extracellular space] + Succinate [extracellular space] <=> H+ [cytosol] + Succinate [cytosol]

28. Thiamine transport in via proton symport (THMt2)
   H+ [extracellular space] + Thiamin [extracellular space] => H+ [cytosol] + Thiamin [cytosol]

29. Urea transport via facilitate diffusion (UREAt)
   Urea [extracellular space] <=> Urea [cytosol]
   Genes: WP_022871673.1

30. Xanthosine transport in via proton symport (XTSNt2)
   H+ [extracellular space] + Xanthosine [extracellular space] <=> H+ [cytosol] + Xanthosine [cytosol]

Genes: WP_022873912.1, WP_051130829.1, WP_022871802.1, WP_022872250.1, WP_022871673.1, WP_033420281.1, WP_022873040.1, WP_022872073.1, WP_022872212.1, WP_022872215.1, WP_022872216.1, WP_022872217.1, WP_022873479.1, WP_022873107.1, WP_022873546.1, WP_022872026.1, WP_084710074.1, WP_022872757.1, WP_084709792.1